FAD biosynthesis in Embleya scabrispora

Class: Cofactor biosynthesis. Proteins placed by automatic annotation (unreviewed entries).

Sub-pathway: FAD from FMN
Step 1 of 1: FAD synthase (EC 2.7.7.2); riboflavin kinase (EC 2.7.1.26). Genes: B4N89_21355 (A0A1T3P214)
  FMN + ATP + H(+) = FAD + diphosphate [RHEA:17237]
  riboflavin + ATP = FMN + ADP + H(+) [RHEA:14357]
